Organism: Xylanimonas cellulosilytica DSM 15894. Proteins placed by automatic annotation (unreviewed entries).

Other members. Genes: Xcel_1799 (D1BSX7), Xcel_1801 (D1BSX9)

Pathway: mycobactin biosynthesis (siderophore biosynthesis) in Xylanimonas cellulosilytica DSM 15894.
